Transport, extracellular in Spirosoma rigui KCTC 12531
Subsystem of EMBL GEMs Spirosoma rigui KCTC 12531, a genome-scale metabolic model of Spirosoma rigui KCTC 12531. It holds 33 reactions and 18 genes.
The model file names no subsystems; reactions are grouped by the subsystem or pathway that their identifiers have in BiGG, VMH, KEGG or MetaCyc, so a group may be only a fragment of its pathway.

- Acetoacetate [extracellular space] + H+ [extracellular space] <-> Acetoacetate [cytosol] + H+ [cytosol]. Acetoacetate transport via proton symport, no gene assigned.
- Acetaldehyde [extracellular space] <-> Acetaldehyde [cytosol]. Acetaldehyde reversible transport, spontaneous (no gene).
- N-Acetylneuraminate [extracellular space] + H+ [extracellular space] -> N-Acetylneuraminate [cytosol] + H+ [cytosol]. N-acetylneuraminate proton symport, encoded by B5M14_RS15740.
- 2-Oxoglutarate [extracellular space] + H+ [extracellular space] <-> 2-Oxoglutarate [cytosol] + H+ [cytosol]. 2 oxoglutarate reversible transport via symport, encoded by B5M14_RS00775.
- L-Arginine [extracellular space] + H+ [extracellular space] -> L-Arginine [cytosol] + H+ [cytosol]. L arganine reversible transport via proton symport, encoded by B5M14_RS05365.
- Benzoate [extracellular space] <-> Benzoate [cytosol]. Benzoate transport (diffusion), spontaneous (no gene).
- CO2 [extracellular space] <-> CO2 [cytosol]. CO2 transporter via diffusion, spontaneous (no gene).
- Deoxyadenosine [extracellular space] + H+ [extracellular space] -> Deoxyadenosine [cytosol] + H+ [cytosol]. Deoxyadenosine transport in via proton symport, encoded by B5M14_RS19745.
- Deoxycytidine [extracellular space] + H+ [extracellular space] -> Deoxycytidine [cytosol] + H+ [cytosol]. Deoxycytidine transport in via proton symport, encoded by B5M14_RS19745.
- Deoxyuridine [extracellular space] + H+ [extracellular space] -> Deoxyuridine [cytosol] + H+ [cytosol]. Deoxyuridine transport in via proton symport, encoded by B5M14_RS19745.
- L-Fucose [extracellular space] + H+ [extracellular space] <-> L-Fucose [cytosol] + H+ [cytosol]. L-fucose transport via proton symport, encoded by fucP.
- D-Glucose [extracellular space] + H+ [extracellular space] -> D-Glucose [cytosol] + H+ [cytosol]. D-glucose transport in via proton symport, encoded by B5M14_RS17195.
- D-Glyceraldehyde [extracellular space] <-> D-Glyceraldehyde [cytosol]. Glyceraldehyde facilitated diffusion, no gene assigned.
- Reduced glutathione [extracellular space] -> Reduced glutathione [cytosol]. Glutathione transport, no gene assigned.
- H2O [extracellular space] <-> H2O [cytosol]. H2O transport via diffusion, spontaneous (no gene).
- Hydrogen sulfide [extracellular space] <-> Hydrogen sulfide [cytosol]. H2St, spontaneous (no gene).
- H+ [extracellular space] + L-Idonate [extracellular space] <-> H+ [cytosol] + L-Idonate [cytosol]. L-idonate transport via proton symport, reversible (EC 3.6.3), encoded by B5M14_RS15015.
- H+ [extracellular space] + Indole [extracellular space] <-> H+ [cytosol] + Indole [cytosol]. Indole transport via proton symport, reversible, no gene assigned.
- H+ [extracellular space] + Potassium [extracellular space] -> H+ [cytosol] + Potassium [cytosol]. Potassium reversible transport  via proton symport, encoded by B5M14_RS23140.
- H+ [extracellular space] + Lactose [extracellular space] <-> H+ [cytosol] + Lactose [cytosol]. Lactose transport via proton symport, no gene assigned.
- H+ [extracellular space] + L-Lactate [extracellular space] <-> H+ [cytosol] + L-Lactate [cytosol]. L lactate reversible transport via proton symport, encoded by B5M14_RS09975.
- Sodium [cytosol] + H+ [extracellular space] -> H+ [cytosol] + Sodium [extracellular space]. Sodium proton antiporter  HNA is 11, encoded by B5M14_RS19205 or B5M14_RS23590.
- Ammonium [extracellular space] <-> Ammonium [cytosol]. Ammonia reversible transport, encoded by B5M14_RS13970 (can also be spontaneous).
- O2 [extracellular space] <-> O2 [cytosol]. O2 transport  diffusion, spontaneous (no gene).
- H+ [extracellular space] + Phosphate [extracellular space] <-> H+ [cytosol] + Phosphate [cytosol]. Phosphate reversible transport via symport, encoded by B5M14_RS06395.
- H+ [extracellular space] + L-Proline [extracellular space] <-> H+ [cytosol] + L-Proline [cytosol]. L proline reversible transport via proton symport, encoded by B5M14_RS00775 or B5M14_RS05510.
- Sodium [extracellular space] + L-Proline [extracellular space] -> Sodium [cytosol] + L-Proline [cytosol]. Na+/Proline-L symporter, encoded by B5M14_RS14180.
- Ornithine [cytosol] + Putrescine [extracellular space] <-> Putrescine [cytosol] + Ornithine [extracellular space]. Putrescine/ornithine antiporter, encoded by B5M14_RS01500.
- H+ [extracellular space] + Pyruvate [extracellular space] <-> H+ [cytosol] + Pyruvate [cytosol]. Pyruvate transport in via proton symport, encoded by B5M14_RS09975.
- Spermidine [cytosol] + H+ [extracellular space] -> H+ [cytosol] + Spermidine [extracellular space]. Spermidine transport out via proton antiport, encoded by B5M14_RS06315.
- H+ [extracellular space] + Succinate [extracellular space] <-> H+ [cytosol] + Succinate [cytosol]. Succinate transport via proton symport, encoded by B5M14_RS10235.
- H+ [extracellular space] + Thiamin [extracellular space] -> H+ [cytosol] + Thiamin [cytosol]. Thiamine transport in via proton symport, no gene assigned.
- H+ [extracellular space] + Uridine [extracellular space] -> H+ [cytosol] + Uridine [cytosol]. Uridine transport in via proton symport, encoded by B5M14_RS19745.